D-alanine biosynthesis in Veillonella montpellierensis DNF00314

Class: Amino-acid biosynthesis. Proteins placed by automatic annotation (unreviewed entries).

Sub-pathway: D-alanine from L-alanine
Step 1 of 1: alanine racemase (EC 5.1.1.1). Genes: HMPREF0872_07720 (A0A096AIA3)
  L-alanine = D-alanine [RHEA:20249]
